EMBL GEMs Cellulomonas fimi ATCC 484: Lipids
Organism: Cellulomonas fimi ATCC 484
5 reactions and 4 genes.
The model file names no subsystems; reactions are grouped by the subsystem or pathway that their identifiers have in BiGG, VMH, KEGG or MetaCyc, so a group may be only a fragment of its pathway.

1. Acetyl CoA C acyltransferase  decanoyl CoA, EC 2.3.1.16
   Acetyl-CoA + Decanoyl CoA <-> 3-Oxododecanoyl-CoA + Coenzyme A  (cytosol)
   Genes: WP_013771779.1

2. Acetyl CoA C acyltransferase  dodecanoyl CoA
   Acetyl-CoA + Dodecanoyl CoA n C120CoA <-> 3-Oxotetradecanoyl-CoA + Coenzyme A  (cytosol)
   Genes: WP_013771779.1

3. Acyl CoA dehydrogenase  2 methylbutnoyl CoA, EC 1.3.99.2
   O2 + 2 2-Methylbutanoyl-CoA -> 2 H2O + 2 Trans-2-Methylbut-2-enoyl-CoA  (cytosol)
   Genes: WP_013771010.1 or WP_013771708.1

4. Acyl CoA dehydrogenase  decanoyl CoA, EC 1.1.1, 1.3.99.3
   Nicotinamide adenine dinucleotide + Decanoyl CoA <-> Trans-Dec-2-enoyl-CoA + H+ + Nicotinamide adenine dinucleotide - reduced  (cytosol)
   Genes: WP_013771735.1

5. Acyl CoA dehydrogenase  dodecanoyl CoA
   Nicotinamide adenine dinucleotide + Dodecanoyl CoA n C120CoA <-> H+ + Nicotinamide adenine dinucleotide - reduced + Trans Dodec 2 enoyl CoA  (cytosol)
   Genes: WP_013771735.1